Clusters of the STRING functional association network
Organism: Corchorus olitorius
Each line gives the genes, then the name.

COLO4_38036, COLO4_37696, COLO4_37143, COLO4_34653, COLO4_34336, COLO4_33610, COLO4_28093, COLO4_27096, COLO4_25611, COLO4_25633, COLO4_23326, COLO4_23012, COLO4_22799, COLO4_22283, COLO4_21927, COLO4_19599, COLO4_18702, COLO4_18439, COLO4_18367, COLO4_18250, COLO4_18241, COLO4_17720, COLO4_14364, COLO4_10857, COLO4_10856, COLO4_10727, COLO4_10530, COLO4_08892, COLO4_06765, COLO4_04014, COLO4_00050 -> Cytosolic large ribosomal subunit
COLO4_38036, COLO4_37696, COLO4_34653, COLO4_34336, COLO4_33610, COLO4_28093, COLO4_27096, COLO4_25611, COLO4_25633, COLO4_23326, COLO4_22799, COLO4_22283, COLO4_21927, COLO4_19599, COLO4_18702, COLO4_18439, COLO4_18367, COLO4_18250, COLO4_17720, COLO4_14364, COLO4_10857, COLO4_10856, COLO4_08892, COLO4_06765, COLO4_04014, COLO4_00050 -> Cytosolic large ribosomal subunit
COLO4_38036, COLO4_34653, COLO4_34336, COLO4_33610, COLO4_28093, COLO4_27096, COLO4_25611, COLO4_25633, COLO4_22799, COLO4_22283, COLO4_21927, COLO4_19599, COLO4_18702, COLO4_18439, COLO4_18367, COLO4_18250, COLO4_14364, COLO4_10857, COLO4_10856, COLO4_06765, COLO4_04014 -> Cytosolic large ribosomal subunit
COLO4_38036, COLO4_34653, COLO4_34336, COLO4_28093, COLO4_27096, COLO4_25633, COLO4_22799, COLO4_22283, COLO4_21927, COLO4_19599, COLO4_18439, COLO4_18367, COLO4_14364, COLO4_10857, COLO4_10856, COLO4_04014 -> Cytosolic large ribosomal subunit
COLO4_38036, COLO4_34653, COLO4_28093, COLO4_22799, COLO4_22283, COLO4_21927, COLO4_18439, COLO4_18367, COLO4_14364, COLO4_10857, COLO4_04014 -> Mostly uncharacterized, incl. Ribosomal protein L14, and Ribosomal protein L23
COLO4_22799, COLO4_22283, COLO4_21927, COLO4_18439, COLO4_10857, COLO4_04014 -> Mixed, incl. Ribosomal protein L14, and Ribosomal protein L23
COLO4_36435, COLO4_34539, COLO4_34388, COLO4_32536, COLO4_30834, COLO4_30572, COLO4_30307, COLO4_29108, COLO4_27286, COLO4_25962, COLO4_23165, COLO4_21543, COLO4_19444, COLO4_15787, COLO4_12532, COLO4_12356, COLO4_12331, COLO4_11050, COLO4_10513, COLO4_09765, COLO4_09037, COLO4_04733 -> Cytosolic small ribosomal subunit, and Importin-beta N-terminal domain
COLO4_34539, COLO4_34388, COLO4_32536, COLO4_30834, COLO4_30307, COLO4_29108, COLO4_25962, COLO4_23165, COLO4_21543, COLO4_19444, COLO4_15787, COLO4_12532, COLO4_12331, COLO4_11050, COLO4_10513, COLO4_09037, COLO4_04733 -> Cytosolic small ribosomal subunit, and Importin-beta N-terminal domain
COLO4_34539, COLO4_32536, COLO4_30834, COLO4_30307, COLO4_29108, COLO4_25962, COLO4_23165, COLO4_21543, COLO4_19444, COLO4_15787, COLO4_10513, COLO4_09037 -> Cytosolic small ribosomal subunit, and Importin-beta N-terminal domain
COLO4_32536, COLO4_30834, COLO4_25962, COLO4_23165, COLO4_21543, COLO4_15787, COLO4_10513 -> Mixed, incl. Ribosomal protein S14, and Ribosomal protein S19
COLO4_36850, COLO4_35762, COLO4_31093, COLO4_30875, COLO4_29924, COLO4_29878, COLO4_29386, COLO4_28053, COLO4_23914, COLO4_23343, COLO4_20382, COLO4_20230, COLO4_19878, COLO4_19486, COLO4_19127, COLO4_18741, COLO4_14631, COLO4_14096, COLO4_10995, COLO4_10549, COLO4_07411, COLO4_07163 -> Cytosolic large ribosomal subunit
COLO4_35762, COLO4_31093, COLO4_30875, COLO4_29924, COLO4_29878, COLO4_29386, COLO4_23914, COLO4_23343, COLO4_20382, COLO4_20230, COLO4_19878, COLO4_19127, COLO4_18741, COLO4_14631, COLO4_14096, COLO4_10995, COLO4_10549 -> Cytosolic large ribosomal subunit
COLO4_31093, COLO4_29924, COLO4_29878, COLO4_29386, COLO4_20382, COLO4_19878, COLO4_19127, COLO4_14631, COLO4_10995, COLO4_10549 -> Mixed, incl. Ribosomal protein L35A, and Ribosomal protein L21e
COLO4_29924, COLO4_20382, COLO4_19878, COLO4_19127, COLO4_10995 -> Mixed, incl. 60S acidic ribosomal protein P0, and Signal peptidase complex subunit 1
COLO4_36764, COLO4_36193, COLO4_36122, COLO4_34296, COLO4_34259, COLO4_31259, COLO4_30903, COLO4_30601, COLO4_30401, COLO4_29736, COLO4_27025, COLO4_23243, COLO4_20820, COLO4_19991, COLO4_18929, COLO4_16491, COLO4_16465, COLO4_15897, COLO4_14277, COLO4_14013, COLO4_13838, COLO4_11569, COLO4_10171, COLO4_08217, COLO4_08071, COLO4_05873 -> Cytosolic large ribosomal subunit
COLO4_36764, COLO4_36193, COLO4_34296, COLO4_31259, COLO4_30903, COLO4_30601, COLO4_30401, COLO4_29736, COLO4_23243, COLO4_20820, COLO4_19991, COLO4_18929, COLO4_16491, COLO4_16465, COLO4_15897, COLO4_14277, COLO4_14013, COLO4_13838, COLO4_11569, COLO4_08217, COLO4_08071 -> Cytosolic large ribosomal subunit
COLO4_36764, COLO4_34296, COLO4_31259, COLO4_30903, COLO4_30401, COLO4_29736, COLO4_23243, COLO4_19991, COLO4_18929, COLO4_16491, COLO4_16465, COLO4_15897, COLO4_14277, COLO4_11569, COLO4_08217, COLO4_08071 -> Cytosolic large ribosomal subunit
COLO4_31259, COLO4_30903, COLO4_30401, COLO4_29736, COLO4_23243, COLO4_19991, COLO4_16491, COLO4_15897, COLO4_14277, COLO4_11569, COLO4_08217 -> Mixed, incl. Zinc-binding ribosomal protein, and Ribosomal protein L14
COLO4_30903, COLO4_15897, COLO4_14277, COLO4_11569, COLO4_08217 -> Mixed, incl. Ribosomal protein L14, and Ribosomal protein L44
COLO4_36532, COLO4_35745, COLO4_33796, COLO4_33163, COLO4_27214, COLO4_29444, COLO4_24549, COLO4_23450, COLO4_22635, COLO4_22210, COLO4_18780, COLO4_18457, COLO4_18256, COLO4_16126, COLO4_15274, COLO4_15297, COLO4_14472, COLO4_14167, COLO4_12025, COLO4_09806, COLO4_08371, COLO4_03547, COLO4_01630 -> Cytosolic small ribosomal subunit, and Ribosomal protein S10
COLO4_35745, COLO4_33796, COLO4_33163, COLO4_27214, COLO4_29444, COLO4_24549, COLO4_22210, COLO4_18780, COLO4_18457, COLO4_18256, COLO4_16126, COLO4_15274, COLO4_15297, COLO4_14472, COLO4_14167, COLO4_12025, COLO4_09806, COLO4_08371 -> Cytosolic small ribosomal subunit, and Ribosomal protein S10
COLO4_35745, COLO4_33163, COLO4_27214, COLO4_29444, COLO4_18780, COLO4_16126, COLO4_15274, COLO4_15297, COLO4_14472, COLO4_14167, COLO4_12025, COLO4_09806, COLO4_08371 -> Cytosolic small ribosomal subunit, and Ribosomal protein S10
COLO4_33163, COLO4_27214, COLO4_29444, COLO4_18780, COLO4_15297, COLO4_14472, COLO4_08371 -> Mixed, incl. Plectin/S10 domain, and RS4NT (NUC023) domain
COLO4_33576, COLO4_32473, COLO4_31302, COLO4_28679, COLO4_28452, COLO4_19480, COLO4_19194, COLO4_17776, COLO4_13176, COLO4_11536, COLO4_09263, COLO4_08636, COLO4_08634, COLO4_08633, COLO4_07632, COLO4_07609, COLO4_05782, COLO4_05615, COLO4_04757, COLO4_00318 -> Mixed, incl. TOR complex, and Extension to Ser/Thr-type protein kinases
COLO4_32632, COLO4_32305, COLO4_29686, COLO4_27617, COLO4_25101, COLO4_24768, COLO4_24621, COLO4_24577, COLO4_20542, COLO4_18238, COLO4_15272, COLO4_10031, COLO4_07598, COLO4_06346, COLO4_04771 -> Cytosolic small ribosomal subunit, and Eukaryotic translation initiation factor 1A
COLO4_32305, COLO4_25101, COLO4_24768, COLO4_24621, COLO4_24577, COLO4_20542, COLO4_18238, COLO4_15272, COLO4_07598, COLO4_06346 -> Mixed, incl. Ribosomal protein S10, and Eukaryotic translation initiation factor 1A
COLO4_32305, COLO4_24577, COLO4_20542, COLO4_15272, COLO4_07598 -> Mixed, incl. Ribosomal protein S6e, and Mitotic G2 DNA damage checkpoint signaling
COLO4_33576, COLO4_32473, COLO4_28679, COLO4_19480, COLO4_19194, COLO4_17776, COLO4_11536, COLO4_08636, COLO4_08634, COLO4_08633, COLO4_07632, COLO4_07609, COLO4_05782, COLO4_05615, COLO4_04757 -> Mixed, incl. TOR complex, and Serine/Threonine Kinase AGC, catalytic domain
COLO4_38303, COLO4_36685, COLO4_34023, COLO4_22730, COLO4_18125 -> Mixed, incl. Ribosomal S11, conserved site, and Ribosomal protein S3, C-terminal domain
COLO4_32473, COLO4_28679, COLO4_11536, COLO4_08636, COLO4_08634, COLO4_08633, COLO4_07632, COLO4_05782, COLO4_05615, COLO4_04757 -> TOR complex, and Choline/ethanolamine kinase
COLO4_32473, COLO4_28679, COLO4_08634, COLO4_08633, COLO4_05782 -> TOR complex
COLO4_33811, COLO4_27391, COLO4_14767, COLO4_12364, COLO4_09875 -> Mixed, incl. Ribosomal protein L37ae, and Nucleotide exchange factor Fes1
COLO4_31224, COLO4_28135, COLO4_12470, COLO4_05425, COLO4_03870, COLO4_00391 -> Translocon complex
rps12, COLO4_38546, COLO4_35113, COLO4_34516, COLO4_33600, COLO4_33103, COLO4_33100, COLO4_32824, COLO4_32207, COLO4_31830, COLO4_31470, COLO4_31171, COLO4_31035, COLO4_30435, COLO4_29520, COLO4_29445, COLO4_28926, COLO4_27703, COLO4_27612, COLO4_27254, COLO4_26811, COLO4_26388, COLO4_26271, COLO4_23776, COLO4_21824, COLO4_21685, COLO4_21125, COLO4_19198, COLO4_19140, COLO4_19111, COLO4_19031, COLO4_18186, COLO4_18124, COLO4_17367, COLO4_16964, COLO4_15930, COLO4_14892, COLO4_14017, COLO4_13785, COLO4_13732, COLO4_13264, COLO4_12764, COLO4_12342, COLO4_11826, COLO4_10838, COLO4_09733, COLO4_09549, COLO4_09086, COLO4_08277, COLO4_06121, COLO4_05391, COLO4_03033, COLO4_03143, COLO4_03024, COLO4_02669, COLO4_02626, COLO4_02562, COLO4_01671, COLO4_00715, rpl14 -> Mixed, incl. rRNA binding, and Ribosomal protein S2, bacteria/mitochondria/plastid
COLO4_38546, COLO4_35113, COLO4_34516, COLO4_33600, COLO4_33103, COLO4_33100, COLO4_32824, COLO4_32207, COLO4_31830, COLO4_31470, COLO4_31171, COLO4_31035, COLO4_29520, COLO4_27703, COLO4_27612, COLO4_26811, COLO4_26388, COLO4_26271, COLO4_23776, COLO4_21824, COLO4_21685, COLO4_19198, COLO4_19111, COLO4_19031, COLO4_18186, COLO4_16964, COLO4_15930, COLO4_14892, COLO4_14017, COLO4_13732, COLO4_13264, COLO4_12764, COLO4_12342, COLO4_10838, COLO4_09733, COLO4_09549, COLO4_09086, COLO4_03143, COLO4_03024, COLO4_02669, COLO4_02626, COLO4_01671 -> rRNA binding, and Organellar large ribosomal subunit
COLO4_38546, COLO4_35113, COLO4_34516, COLO4_32824, COLO4_32207, COLO4_31830, COLO4_31470, COLO4_31171, COLO4_29520, COLO4_27703, COLO4_26811, COLO4_26388, COLO4_26271, COLO4_23776, COLO4_21824, COLO4_19031, COLO4_18186, COLO4_16964, COLO4_14892, COLO4_14017, COLO4_13732, COLO4_13264, COLO4_12764, COLO4_12342, COLO4_10838, COLO4_09549, COLO4_03143, COLO4_03024, COLO4_02626 -> rRNA binding, and Organellar large ribosomal subunit
COLO4_38546, COLO4_35113, COLO4_34516, COLO4_32824, COLO4_32207, COLO4_31470, COLO4_29520, COLO4_27703, COLO4_26811, COLO4_26388, COLO4_26271, COLO4_23776, COLO4_21824, COLO4_19031, COLO4_18186, COLO4_14892, COLO4_14017, COLO4_13732, COLO4_13264, COLO4_12764, COLO4_12342, COLO4_10838, COLO4_09549 -> rRNA binding, and Ribosomal L28 family
COLO4_38546, COLO4_35113, COLO4_34516, COLO4_32207, COLO4_31470, COLO4_29520, COLO4_27703, COLO4_26811, COLO4_26388, COLO4_26271, COLO4_23776, COLO4_21824, COLO4_19031, COLO4_18186, COLO4_14892, COLO4_13732, COLO4_13264, COLO4_09549 -> Mixed, incl. Ribosomal protein L3, bacterial/organelle-type, and L28p-like
COLO4_38546, COLO4_34516, COLO4_32207, COLO4_31470, COLO4_26811, COLO4_26388, COLO4_26271, COLO4_19031, COLO4_18186, COLO4_13732, COLO4_13264 -> Mixed, incl. L28p-like, and Plastid ribosome
COLO4_26811, COLO4_26388, COLO4_26271, COLO4_18186, COLO4_13264 -> Mixed, incl. Plastid ribosome, and Ribosomal protein L27
